FAD biosynthesis in Pedobacter steynii

Class: Cofactor biosynthesis. Proteins placed by automatic annotation (unreviewed entries).

Sub-pathway: FAD from FMN
Step 1 of 1: FAD synthase (EC 2.7.7.2); riboflavin kinase (EC 2.7.1.26). Genes: BFS30_08470 (A0A1D7QES3), SAMN05421820_111226 (A0A1H0GR96)
  FMN + ATP + H(+) = FAD + diphosphate [RHEA:17237]
  riboflavin + ATP = FMN + ADP + H(+) [RHEA:14357]
